Organism: Arabidopsis halleri

Inferred computationally, by protein orthology, from the curated rice pathway; names of forms and residue numbers follow that pathway's proteins.

Steps, following the curated links (steps without a link are placed after those that make their inputs):

Step 1. Carotene 7,8-desaturase
O2 + hydrogen donor + neurosporene => hydrogen acceptor + trans-lycopene + H2O
Takes place in: plastid stroma
Enzyme or catalyst: g06245, 9,9'-di-cis-zeta-carotene desaturase activity (EC 1.3.5.6)
Where:
  trans-lycopene = lycopene
Next: step 2

Step 2. trans-lycopene->gamma-carotene
trans-lycopene => gamma-carotene
Takes place in: plastid stroma
Enzyme or catalyst: g06027
Next: step 3

Step 3. gamma-carotene->beta-carotene
gamma-carotene => beta-carotene
Takes place in: plastid stroma
Enzyme or catalyst: g06027

Step 4. zeaxanthin+NAD(P)H+H++O2->antheraxanthin+NAD(P)++H2O
zeaxanthin + NAD(P)H + O2 + H+ => antheraxanthin + NAD(P)+ + H2O
Takes place in: plastid stroma
Where:
  NAD(P)H = any of NADH, NADPH
  NAD(P)+ = any of NAD+, NADP+
Next: step 5

Step 5. antheraxanthin+NAD(P)H+H++O2->violaxanthin+NAD(P)++H2O
antheraxanthin + NAD(P)H + O2 + H+ => violaxanthin + NAD(P)+ + H2O
Takes place in: plastid stroma
Enzyme or catalyst: g07284, zeaxanthin epoxidase activity (EC 1.14.15.21)
Where:
  violaxanthin = all-trans-violaxanthin
Next: step 6

Step 6. violaxanthin+L-ascorbate->antheraxanthin+L-dehydro-ascorbate+H2O
violaxanthin + L-ascorbate => antheraxanthin + L-dehydro-ascorbate + H2O
Takes place in: plastid stroma
Enzyme or catalyst: Homologues of violaxanthin de-epoxidase (LOC_OS01G51860.1) [cytosol], violaxanthin de-epoxidase activity (EC 1.23.5.1)
Where:
  Homologues of violaxanthin de-epoxidase (LOC_OS01G51860.1) = any of g23994, g28098
Next: step 5

Step 7. Geranylgeranyl-diphosphate geranylgeranyltransferase
2 geranylgeranyl diphosphate => prephytoene diphosphate + PPi
Takes place in: plastid stroma
Enzyme or catalyst: g00048, 15-cis-phytoene synthase activity
Where:
  geranylgeranyl diphosphate = 2-trans,6-trans,10-trans-geranylgeranyl diphosphate
  prephytoene diphosphate = (1R,2R,3R)-prephytoene diphosphate
Next: step 8

Step 8. prephytoene diphosphate->phytoene+diphosphate
prephytoene diphosphate => phytoene + PPi
Takes place in: plastid stroma
Enzyme or catalyst: g00048, 15-cis-phytoene synthase activity
Where:
  phytoene = all-trans-phytoene

Step 9. delta-carotene->alpha-carotene
delta-carotene => alpha-carotene
Takes place in: plastid stroma
Enzyme or catalyst: g06027

Step 10. zeinoxanthin+NADPH+O2->lutein+NADP++H2O
zeinoxanthin + O2 + NADPH => lutein + H2O + NADP+
Takes place in: plastid stroma
Enzyme or catalyst: g20405

Genes (7): g00048, g06027, g06245, g07284, g20405, g23994, g28098

Pathway: Carotenoid biosynthesis
Plant Reactome R-AHA-1119449; GO: carotenoid biosynthetic process (GO:0016117)

Parent pathway: Secondary metabolism